Isopentenyl diphosphate biosynthesis via DXP pathway in Sphingobacterium lactis

Class: Isoprenoid biosynthesis. Proteins placed by automatic annotation (unreviewed entries).

Sub-pathway: isopentenyl diphosphate from 1-deoxy-D-xylulose 5-phosphate
Step 1 of 6: 1-deoxy-D-xylulose-5-phosphate reductoisomerase (EC 1.1.1.267). Genes: dxr (SAMN05421877_10463, A0A1H5WIY5)
  2-C-methyl-D-erythritol 4-phosphate + NADP(+) = 1-deoxy-D-xylulose 5-phosphate + NADPH + H(+) [RHEA:13717]
Step 2 of 6: 2-C-methyl-D-erythritol 4-phosphate cytidylyltransferase (EC 2.7.7.60). Genes: ispD (SAMN05421877_10539, A0A1H5XLS5)
  2-C-methyl-D-erythritol 4-phosphate + CTP + H(+) = 4-CDP-2-C-methyl-D-erythritol + diphosphate [RHEA:13429]
Step 3 of 6: 4-(cytidine 5'-diphospho)-2-C-methyl-D-erythritol kinase (EC 2.7.1.148). Genes: ispE (SAMN05421877_106155, A0A1H5YVW0)
  4-CDP-2-C-methyl-D-erythritol + ATP = 4-CDP-2-C-methyl-D-erythritol 2-phosphate + ADP + H(+) [RHEA:18437]
Step 4 of 6: 2-C-methyl-D-erythritol 2,4-cyclodiphosphate synthase (EC 4.6.1.12). Genes: ispF (SAMN05421877_11464, A0A1H6CBA6)
  4-CDP-2-C-methyl-D-erythritol 2-phosphate = 2-C-methyl-D-erythritol 2,4-cyclic diphosphate + CMP [RHEA:23864]
Step 5 of 6: (E)-4-hydroxy-3-methylbut-2-enyl-diphosphate synthase (flavodoxin) (EC 1.17.7.3); (E)-4-hydroxy-3-methylbut-2-enyl-diphosphate synthase (ferredoxin) (EC 1.17.7.1). Genes: ispG (SAMN05421877_11428, A0A1H6C9W8)
  (2E)-4-hydroxy-3-methylbut-2-enyl diphosphate + oxidized [flavodoxin] + H2O + 2 H(+) = 2-C-methyl-D-erythritol 2,4-cyclic diphosphate + reduced [flavodoxin] [RHEA:43604]
  (2E)-4-hydroxy-3-methylbut-2-enyl diphosphate + 2 oxidized [2Fe-2S]-[ferredoxin] + H2O = 2-C-methyl-D-erythritol 2,4-cyclic diphosphate + 2 reduced [2Fe-2S]-[ferredoxin] + H(+) [RHEA:26119]
